Organism: Deferribacteraceae bacterium V6Fe1, genome GCA_022813675.1 (Deferribacterota); 5 of 8 orthologous groups of one pathway present.

- PdxB, 4-phosphoerythronate dehydrogenase (COG1052; EC 1.1.1.290): DSN97_02930 (UOD35307.1, 316 aa)
- dxs, Deoxyxylulose-5-phosphate synthase (COG1154; EC 2.2.1.7): DSN97_10735 (UOD34607.1, 618 aa)
- pdxA, 4-hydroxy-L-threonine phosphate dehydrogenase PdxA (COG1995; EC 1.1.1.262): DSN97_00750 (UOD34897.1, 323 aa)
- pdxJ, Pyridoxine 5'-phosphate synthase PdxJ (COG0854; EC 2.6.99.2): DSN97_07435 (UOD33995.1, 241 aa)
- pdxH, Pyridoxine/pyridoxamine 5'-phosphate oxidase (COG0259; EC 1.4.3.5): DSN97_00520 (UOD34852.1, 197 aa)
Not found in this genome: pdxK (COG2240), SNZ1 (COG0214), SNZ2 (COG0311)

Pathway or system: Pyridoxal phosphate biosynthesis.
